One subsystem of KBase model GCF_000349945.1, a genome-scale metabolic model of Azoarcus sp. KH32C: 19 reactions and 39 genes.
The model file names no subsystems; reactions are grouped by the subsystem or pathway that their identifiers have in BiGG, VMH, KEGG or MetaCyc, so a group may be only a fragment of its pathway.

- NAD + Glycerate <-> NADH + H+ + Tartronate semialdehyde in the cytosol. (R)-Glycerate:NAD+ oxidoreductase (EC 1.1.1.60), encoded by AZKH_RS19490 and AZKH_RS16800 and AZKH_RS19485. KEGG R01745.
- Hydroxypyruvate <-> Tartronate semialdehyde in the cytosol. hydroxypyruvate aldose-ketose-isomerase (EC 5.3.1.22), encoded by AZKH_RS03545 and AZKH_RS16795 and AZKH_RS23240. KEGG R01394.
- NADP + Glycerate <-> NADPH + H+ + Tartronate semialdehyde in the cytosol. (R)-Glycerate:NADP+ oxidoreductase (EC 1.1.1.60), encoded by AZKH_RS19485 and AZKH_RS16800 and AZKH_RS19490. KEGG R01747.
- Isocitrate <-> Succinate + Glyoxalate in the cytosol. isocitrate glyoxylate-lyase (succinate-forming) (EC 4.1.3.1), encoded by AZKH_RS05980. KEGG R00479.
- NADP + Glycolate <-> NADPH + Glyoxalate + H+ in the cytosol. Glycolate:NADP+ oxidoreductase (EC 1.1.1.26, 1.1.1.79), encoded by AZKH_RS25860 and AZKH_RS05155. KEGG R00465.
- NAD + Glycolate <-> NADH + Glyoxalate + H+ in the cytosol. Glycolate:NAD+ oxidoreductase (EC 1.1.1.26, 1.1.1.29, 1.1.99.14), encoded by AZKH_RS25860 and AZKH_RS05155. KEGG R00717.
- H2O + NAD + Glyoxalate <-> NADH + 2 H+ + Oxalate in the cytosol. aldehyde dehydrogenase (glyoxylate, NAD), encoded by AZKH_RS09645 and AZKH_RS16500 and AZKH_RS14960 and AZKH_RS12910 and AZKH_RS14425 and AZKH_RS22960 and AZKH_RS12515 and AZKH_RS25125 and AZKH_RS07900.
- 2 Glyoxalate + H+ -> CO2 + Tartronate semialdehyde in the cytosol. glyoxylate carboxy-lyase (dimerizing; tartronate-semialdehyde-forming) (EC 4.1.1.47), encoded by AZKH_RS16790. KEGG R00013.
- 4-Hydroxy-2-oxoglutarate <-> Pyruvate + Glyoxalate in the cytosol. 4-hydroxy-2-oxoglutarate glyoxylate-lyase (pyruvate-forming) (EC 4.1.3.16, 4.1.3.42), encoded by AZKH_RS13440. KEGG R00470.
- Tartrate -> H2O + Oxaloacetate in the cytosol. (R,R)-tartrate hydro-lyase (oxaloacetate-forming) (EC 4.2.1.32), encoded by AZKH_RS23170 or AZKH_RS23165. KEGG R00339.
- H2O + NAD + Glycolaldehyde -> NADH + 2 H+ + Glycolate in the cytosol. glycolaldehyde:NAD+ oxidoreductase (EC 1.2.1.21), encoded by AZKH_RS24240. KEGG R01333.
- O2 + Glycolate -> H2O2 + Glyoxalate in the cytosol. Glycolate:oxygen 2-oxidoreductase (EC 1.1.3.15), encoded by AZKH_RS05500. KEGG R00475.
- NADP + (R)-3-Hydroxybutanoyl-CoA <-> NADPH + H+ + Acetoacetyl-CoA in the cytosol. (R)-3-Hydroxybutanoyl-CoA:NADP+ oxidoreductase (EC 1.1.1.36), encoded by AZKH_RS15525 and AZKH_RS15530. KEGG R01977.
- 2 H2O2 -> 2 H2O + O2 in the cytosol. hydrogen-peroxide:hydrogen-peroxide oxidoreductase (EC 1.11.1.21, 1.11.1.6), encoded by AZKH_RS03530. KEGG R00009.
- NAD + Tartrate <-> NADH + H+ + Oxaloglycolate in the cytosol. tartrate dehydrogenase (EC 1.1.1.93), encoded by AZKH_RS12480. KEGG R06180.
- NAD + meso-Tartrate <-> NADH + H+ + Oxaloglycolate in the cytosol. meso-Tartaric acid:NAD+ oxidoreductase (EC 1.1.1.93), encoded by AZKH_RS12480. KEGG R02545.
- H2O + 10-Formyltetrahydrofolate -> Formate + H+ + Tetrahydrofolate in the cytosol. 10-Formyltetrahydrofolate amidohydrolase (EC 3.5.1.10), encoded by AZKH_RS21940 and AZKH_RS23675 and AZKH_RS23835. KEGG R00944.
- NAD + Formate -> NADH + CO2 in the cytosol. Formate:NAD+ oxidoreductase (EC 1.17.1.9, 1.2.1.2), encoded by (AZKH_RS11305 and AZKH_RS21550 and AZKH_RS11415) or (AZKH_RS24215 and AZKH_RS00335 and AZKH_RS14370). KEGG R00519.
- H2O + 2-Phosphoglycolate -> Phosphate + Glycolate in the cytosol. 2-Phosphoglycolate phosphohydrolase (EC 3.1.3.18), encoded by AZKH_RS18205 and AZKH_RS08560. KEGG R01334.

Subsystem: Glyoxylate and dicarboxylate metabolism